Pathway: Ribosome - Hoylesella saccharolytica JCM 17484
KEGG pathway hsac03010
Organism: Hoylesella saccharolytica JCM 17484 (Prokaryotes > Bacteria > Bacteroidota > Bacteroidales)
The steps and any description are KEGG's general ones. This genome's genes are matched to them by orthology.
Only part of this genome's gene assignments is listed here.
Class: Genetic Information Processing > Translation

## Genes
  rplK (JCM17484A_02220): large subunit ribosomal protein L11 [K02867]
  rpmB (JCM17484A_18740): large subunit ribosomal protein L28 [K02902]
  rpmG (JCM17484A_18750): large subunit ribosomal protein L33 [K02913]
  rpsS (JCM17484A_11590): small subunit ribosomal protein S19 [K02965]
